Chromatin organisation > chromatin structure > DNA wrapping > histone (H2A)
Sequoiadendron giganteum, MapMan bin assignment (PLAZA 5.0)

Identifier: 12.1.1.1
Parent bin: Chromatin organisation > chromatin structure > DNA wrapping

Genes assigned to this bin (45):
SEGI_00643, SEGI_02062, SEGI_02631, SEGI_02985, SEGI_03001, SEGI_04027, SEGI_06872, SEGI_07286, SEGI_07295, SEGI_07408, SEGI_07644, SEGI_07777, SEGI_08754, SEGI_09171, SEGI_10277, SEGI_10446, SEGI_10675, SEGI_12828, SEGI_13901, SEGI_15236, SEGI_16791, SEGI_16983, SEGI_19659, SEGI_19765, SEGI_20321,
SEGI_24502, SEGI_24880, SEGI_25292, SEGI_27092, SEGI_28352, SEGI_29561, SEGI_30276, SEGI_30731, SEGI_31242, SEGI_31565, SEGI_31896, SEGI_34223, SEGI_35785, SEGI_36743, SEGI_37489, SEGI_37961, SEGI_38245, SEGI_39209, SEGI_40364, SEGI_40804
